Organism: Primorskyibacter flagellatus. Proteins placed by automatic annotation (unreviewed entries).

Sub-pathway: (S)-malate from isocitrate
Step 2 of 2: malate synthase (EC 2.3.3.9). Genes: glcB (SAMN06295998_104106, A0A1W2BK92)
  glyoxylate + acetyl-CoA + H2O = (S)-malate + CoA + H(+) [RHEA:18181]

Pathway: glyoxylate cycle (carbohydrate metabolism) in Primorskyibacter flagellatus.
